Organism: Macaca fascicularis. Proteins placed by automatic annotation (unreviewed entries).

Member: protein xylosyltransferase (EC 2.4.2.26). Genes: ENSMFAG00000043415.2 (A0A2K5VFW7), ENSMFAG00000042088.2 (A0A2K5VY19)
  L-seryl-[protein] + UDP-alpha-D-xylose = 3-O-(beta-D-xylosyl)-L-seryl-[protein] + UDP + H(+) [RHEA:50192]

Pathway: chondroitin sulfate biosynthesis (glycan metabolism) in Macaca fascicularis.
